Organism: Klenkia brasiliensis. Proteins placed by automatic annotation (unreviewed entries).

Sub-pathway: IMP from hypoxanthine
Step 1 of 1: hypoxanthine phosphoribosyltransferase (EC 2.4.2.8). Genes: SAMN05660324_0544 (A0A1G7M9F9)
  GMP + diphosphate = guanine + 5-phospho-alpha-D-ribose 1-diphosphate [RHEA:25424]
  IMP + diphosphate = hypoxanthine + 5-phospho-alpha-D-ribose 1-diphosphate [RHEA:17973]

Pathway: IMP biosynthesis via salvage pathway (purine metabolism) in Klenkia brasiliensis.
